One subsystem of EMBL GEMs Sphaerotilus natans subsp natans DSM 6575, a genome-scale metabolic model of Sphaerotilus natans subsp natans DSM 6575: 3 reactions and 5 genes.
The model file names no subsystems; reactions are grouped by the subsystem or pathway that their identifiers have in BiGG, VMH, KEGG or MetaCyc, so a group may be only a fragment of its pathway.

reaction | equation | compartment | EC | gene rule | PMID
Phenylacetate-CoA ligase (hydroxyphenylacetate) | ATP + CoA + 4-Hydroxyphenylacetate -> AMP + Diphosphate + 4 Hydroxyphenylacetyl CoA C29H42N7O18P3S | cytosol | 6.2.1.- | WP_037484423.1 or WP_051631489.1 | -
PUTA3 | L-Glutamate 5-semialdehyde + H2O + NAD+ -> L-Glutamate + 2 H+ + NADH | cytosol | 1.2.1.88 | WP_037484956.1 | -
Ornithine transacetylase | N2-Acetyl-L-ornithine + L-Glutamate <-> N-Acetyl-L-glutamate + Ornithine | cytosol | 2.3.1.35 | WP_037481091.1 or WP_037485658.1 | -

Genes: WP_037481091.1, WP_037485658.1, WP_037484423.1, WP_051631489.1, WP_037484956.1

Subsystem: Amino Acid Metabolism